Menaquinone biosynthesis in Pseudomonas putida KT2440

Genome GCF_000007565.2 (Gammaproteobacteria); 5 of 12 orthologous groups present.

- MenH, 2-succinyl-6-hydroxy-2,4-cyclohexadiene-1-carboxylate synthase (COG0596; EC 4.2.99.20): PP_RS01930 (WP_010951716.1, 243 aa), PP_RS02920 (WP_010951828.1, 368 aa), PP_RS05550 (WP_049588505.1, 331 aa), PP_RS07130 (WP_010952488.1, 263 aa), PP_RS07270 (WP_010952516.1, 295 aa), PP_RS11415 (WP_010953184.1, 332 aa), PP_RS13400 (WP_010953494.1, 308 aa), PP_RS14575 (WP_010953713.1, 291 aa), PP_RS17725 (WP_010954274.1, 290 aa), PP_RS18930 (WP_020193431.1, 277 aa), PP_RS20510 (WP_010954762.1, 268 aa), PP_RS20910 (WP_010954823.1, 276 aa), PP_RS21630 (WP_003251491.1, 284 aa), PP_RS21635 (WP_049588223.1, 262 aa), PP_RS23650 (WP_010955215.1, 270 aa), PP_RS24085 (WP_049587072.1, 301 aa), PP_RS26105 (WP_010955567.1, 283 aa), PP_RS26225 (WP_003249260.1, 323 aa), PP_RS27380 (WP_010955768.1, 272 aa)
- MenE/FadK, O-succinylbenzoic acid-CoA ligase (COG0318; EC 6.2.1.26): PP_RS04075 (WP_010952004.1, 560 aa), PP_RS10585 (WP_033725201.1, 515 aa), PP_RS13380 (WP_010953490.1, 923 aa), PP_RS14530 (WP_010953704.1, 548 aa), PP_RS17485 (WP_049587830.1, 627 aa), PP_RS17985 (WP_010954324.1, 562 aa), PP_RS18465 (WP_010954408.1, 540 aa), PP_RS21100 (WP_010954856.1, 560 aa), PP_RS22040 (WP_010954996.1, 4317 aa), PP_RS23695 (WP_010955223.1, 565 aa), PP_RS23700 (WP_010955224.1, 562 aa)
- FadM, 1,4-dihydroxy-2-naphthoyl-CoA hydrolase (COG0824; EC 3.1.2.28): PP_RS01340 (WP_010951625.1, 146 aa), PP_RS01605 (WP_010951666.1, 156 aa), PP_RS06315 (WP_003254764.1, 150 aa), PP_RS10280 (WP_003247186.1, 144 aa), PP_RS10650 (WP_010953056.1, 150 aa)
- Add, 6-amino-6-deoxyfutalosine deaminase (COG1816; EC 3.5.4.40): PP_RS03110 (WP_010951862.1, 315 aa)
- MtnN, Futalosine hydrolase (COG0775; EC 3.2.2.26): PP_RS16970 (WP_012052320.1, 195 aa), PP_RS24945 (WP_010955401.1, 487 aa)
Not found in this genome: MenF (COG1169), MenD (COG1165), MenC (COG1441), MenB (COG0447), MenA (COG1575), MqnA (COG1427), MqnD (COG2107)
